Foxk2
Organism: Mus musculus (translated from human by orthology)
Evidence: text mining, prediction, high-throughput screens or automatic expansion of pathway diagrams; not curated as such by hand
Identifier: Q3UCQ1
Protein name: Forkhead box protein K2

Text-mined or predicted regulation:
Transcription factors without a cited paper, each regulates transcription of Foxk2: Arid2, Ascl1, Bcl6, Bhlhe40, Cebpd, Cebpz, Creb1, Kdm5b, Max, Mxi1, Myb, Myc, Mycn, Mynn, Myod1, Nr2f1, Pax5, Prdm14, Rara, Rxra, Setdb1, Snai2, Sp1, Tcf3, Tfap4, Zc3h8, Zfp384, Zfx, Zhx2, Znf143, Znf263 [ReMap, DoRothEA confidence D]; Cebpa, Ctcf, Egr1, Esr1, Ets1, Fos, Foxa1, Hnf4a, Mitf, Sox2, Spi1, Stat1 [PAZAR, DoRothEA confidence D]; E2f4 [ARACNe-GTEx, PAZAR, DoRothEA confidence D]; Fli1, Irf3 [HOCOMOCO, ReMap, DoRothEA confidence C]; Mbd1, Mnt, Srebf2 [ARACNe-GTEx, ReMap, DoRothEA confidence C]; Srebf1 [ENCODE-proximal, ReMap, DoRothEA confidence D]; Tfap2c [PAZAR, ReMap, DoRothEA confidence B]; Tp73 [JASPAR, ReMap, DoRothEA confidence C]